Cell Envelope Biosynthesis in Tepidibacter thalassicus DSM 15285
Subsystem of EMBL GEMs Tepidibacter thalassicus DSM 15285, a genome-scale metabolic model of Tepidibacter thalassicus DSM 15285. It holds 99 reactions and 34 genes.
The model file names no subsystems; reactions are grouped by the subsystem or pathway that their identifiers have in BiGG, VMH, KEGG or MetaCyc, so a group may be only a fragment of its pathway.

1. 3-oxoacyl-[acyl-carrier-protein] reductase (n-C4:0), EC 1.1.1.100
   Acetoacetyl-ACP + H+ + NADPH ⇌ (3R)-3-Hydroxyacyl-[acyl-carrier protein] + NADP+  (cytosol)
   Genes: WP_072723204.1 or WP_072723857.1

2. 3-hydroxyacyl-[acyl-carrier-protein] dehydratase (n-C4:0), EC 4.2.1.58
   (3R)-3-Hydroxyacyl-[acyl-carrier protein] → But-2-enoyl-[acyl-carrier protein] + H2O  (cytosol)
   Genes: WP_072724580.1

3. Enoyl-[acyl-carrier-protein] reductase (NADH) (n-C4:0), EC 2.3.1.-
   But-2-enoyl-[acyl-carrier protein] + H+ + NADH → Butyryl-ACP (n-C4:0ACP) + NAD+  (cytosol)
   Genes: WP_072723861.1

4. 3-oxoacyl-[acyl-carrier-protein] synthase (n-C6:0), EC 2.3.1.86
   Butyryl-ACP (n-C4:0ACP) + H+ + Malonyl-[acyl-carrier protein] → 3-Oxohexanoyl-[acyl-carrier protein] + Acyl carrier protein + CO2  (cytosol)
   Genes: WP_072723856.1 or WP_072723863.1

5. 3-oxoacyl-[acyl-carrier-protein] reductase (n-C6:0), EC 2.3.1.86
   3-Oxohexanoyl-[acyl-carrier protein] + H+ + NADPH ⇌ (R)-3-Hydroxyhexanoyl-[acyl-carrier protein] + NADP+  (cytosol)
   Genes: WP_072723204.1 or WP_072723857.1

6. 3-hydroxyacyl-[acyl-carrier-protein] dehydratase (n-C6:0), EC 4.2.1.59
   (R)-3-Hydroxyhexanoyl-[acyl-carrier protein] → H2O + Trans-Hex-2-enoyl-[acyl-carrier protein]  (cytosol)
   Genes: WP_072724580.1

7. Enoyl-[acyl-carrier-protein] reductase (NADH) (n-C6:0), EC 2.3.1.-
   H+ + NADH + Trans-Hex-2-enoyl-[acyl-carrier protein] → Hexanoyl-ACP (n-C6:0ACP) + NAD+  (cytosol)
   Genes: WP_072723861.1

8. 3-oxoacyl-[acyl-carrier-protein] synthase (n-C8:0), EC 2.3.1.86
   H+ + Hexanoyl-ACP (n-C6:0ACP) + Malonyl-[acyl-carrier protein] → 3-Oxooctanoyl-[acyl-carrier protein] + Acyl carrier protein + CO2  (cytosol)
   Genes: WP_072723856.1 or WP_072723863.1

9. 3-oxoacyl-[acyl-carrier-protein] reductase (n-C8:0), EC 2.3.1.86
   3-Oxooctanoyl-[acyl-carrier protein] + H+ + NADPH ⇌ (R)-3-Hydroxyoctanoyl-[acyl-carrier protein] + NADP+  (cytosol)
   Genes: WP_072723204.1 or WP_072723857.1

10. 3-hydroxyacyl-[acyl-carrier-protein] dehydratase (n-C8:0), EC 4.2.1.59
   (R)-3-Hydroxyoctanoyl-[acyl-carrier protein] → H2O + Trans-Oct-2-enoyl-[acyl-carrier protein]  (cytosol)
   Genes: WP_072724580.1

11. Enoyl-[acyl-carrier-protein] reductase (NADH) (n-C8:0), EC 2.3.1.-
   H+ + NADH + Trans-Oct-2-enoyl-[acyl-carrier protein] → NAD+ + Octanoyl-ACP (n-C8:0ACP)  (cytosol)
   Genes: WP_072723861.1

12. 3-oxoacyl-[acyl-carrier-protein] synthase (n-C10:0), EC 2.3.1.86
   H+ + Malonyl-[acyl-carrier protein] + Octanoyl-ACP (n-C8:0ACP) → 3-Oxodecanoyl-[acyl-carrier protein] + Acyl carrier protein + CO2  (cytosol)
   Genes: WP_072723856.1 or WP_072723863.1

13. 3-oxoacyl-[acyl-carrier-protein] reductase (n-C10:0), EC 2.3.1.86
   3-Oxodecanoyl-[acyl-carrier protein] + H+ + NADPH ⇌ (R)-3-Hydroxydecanoyl-[acyl-carrier protein] + NADP+  (cytosol)
   Genes: WP_072723204.1 or WP_072723857.1

14. 3-hydroxyacyl-[acyl-carrier-protein] dehydratase (n-C10:0), EC 4.2.1.59
   (R)-3-Hydroxydecanoyl-[acyl-carrier protein] → H2O + Trans-Dec-2-enoyl-[acyl-carrier protein]  (cytosol)
   Genes: WP_072724580.1

15. Enoyl-[acyl-carrier-protein] reductase (NADH) (n-C10:0), EC 2.3.1.-
   H+ + NADH + Trans-Dec-2-enoyl-[acyl-carrier protein] → Decanoyl-ACP (n-C10:0ACP) + NAD+  (cytosol)
   Genes: WP_072723861.1

16. 3-oxoacyl-[acyl-carrier-protein] synthase (n-C12:0), EC 2.3.1.86
   Decanoyl-ACP (n-C10:0ACP) + H+ + Malonyl-[acyl-carrier protein] → 3-Oxododecanoyl-[acyl-carrier protein] + Acyl carrier protein + CO2  (cytosol)
   Genes: WP_072723856.1 or WP_072723863.1

17. 3-oxoacyl-[acyl-carrier-protein] reductase (n-C12:0), EC 2.3.1.86
   3-Oxododecanoyl-[acyl-carrier protein] + H+ + NADPH ⇌ (R)-3-Hydroxydodecanoyl-[acyl-carrier protein] + NADP+  (cytosol)
   Genes: WP_072723204.1 or WP_072723857.1

18. 3-hydroxyacyl-[acyl-carrier-protein] dehydratase (n-C12:0), EC 4.2.1.59
   (R)-3-Hydroxydodecanoyl-[acyl-carrier protein] → H2O + Trans-Dodec-2-enoyl-[acyl-carrier protein]  (cytosol)
   Genes: WP_072724580.1

19. Enoyl-[acyl-carrier-protein] reductase (NADH) (n-C12:0), EC 2.3.1.-
   H+ + NADH + Trans-Dodec-2-enoyl-[acyl-carrier protein] → Dodecanoyl-ACP (n-C12:0ACP) + NAD+  (cytosol)
   Genes: WP_072723861.1

20. 3-oxoacyl-[acyl-carrier-protein] synthase (n-C14:0), EC 2.3.1.86
   Dodecanoyl-ACP (n-C12:0ACP) + H+ + Malonyl-[acyl-carrier protein] → 3-Oxotetradecanoyl-[acyl-carrier protein] + Acyl carrier protein + CO2  (cytosol)
   Genes: WP_072723856.1 or WP_072723863.1

21. 3-oxoacyl-[acyl-carrier-protein] reductase (n-C14:0), EC 2.3.1.86
   3-Oxotetradecanoyl-[acyl-carrier protein] + H+ + NADPH ⇌ (R)-3-Hydroxytetradecanoyl-[acyl-carrier protein] + NADP+  (cytosol)
   Genes: WP_072723204.1 or WP_072723857.1

22. 3-hydroxyacyl-[acyl-carrier-protein] dehydratase (n-C14:0), EC 4.2.1.59
   (R)-3-Hydroxytetradecanoyl-[acyl-carrier protein] → H2O + Trans-Tetradec-2-enoyl-[acyl-carrier protein]  (cytosol)
   Genes: WP_072724580.1

23. Enoyl-[acyl-carrier-protein] reductase (NADH) (n-C14:0), EC 2.3.1.-
   H+ + NADH + Trans-Tetradec-2-enoyl-[acyl-carrier protein] → Myristoyl-ACP (n-C14:0ACP) + NAD+  (cytosol)
   Genes: WP_072723861.1

24. 3-oxoacyl-[acyl-carrier-protein] synthase (n-C16:0), EC 2.3.1.86
   H+ + Malonyl-[acyl-carrier protein] + Myristoyl-ACP (n-C14:0ACP) → 3-Oxohexadecanoyl-[acyl-carrier protein] + Acyl carrier protein + CO2  (cytosol)
   Genes: WP_072723856.1 or WP_072723863.1

25. 3-oxoacyl-[acyl-carrier-protein] reductase (n-C16:0), EC 2.3.1.86
   3-Oxohexadecanoyl-[acyl-carrier protein] + H+ + NADPH ⇌ R-3-hydroxypalmitoyl-[acyl-carrier protein] + NADP+  (cytosol)
   Genes: WP_072723204.1 or WP_072723857.1

26. 3-hydroxyacyl-[acyl-carrier-protein] dehydratase (n-C16:0), EC 4.2.1.59
   R-3-hydroxypalmitoyl-[acyl-carrier protein] → H2O + Trans-Hexadec-2-enoyl-[acyl-carrier protein]  (cytosol)
   Genes: WP_072724580.1

27. Enoyl-[acyl-carrier-protein] reductase (NADH) (n-C16:0), EC 1.3.1.9
   H+ + NADH + Trans-Hexadec-2-enoyl-[acyl-carrier protein] → NAD+ + Palmitoyl-ACP (n-C16:0ACP)  (cytosol)
   Genes: WP_072723861.1

28. 3-oxoacyl-[acyl-carrier-protein] synthase (n-C18:0), EC 2.3.1.41
   H+ + Malonyl-[acyl-carrier protein] + Palmitoyl-ACP (n-C16:0ACP) → 3-Oxooctadecanoyl-[acyl-carrier protein] + Acyl carrier protein + CO2  (cytosol)
   Genes: WP_072723856.1 or WP_072723863.1

29. 3-oxoacyl-[acyl-carrier-protein] reductase (n-C18:0), EC 1.1.1.100
   3-Oxooctadecanoyl-[acyl-carrier protein] + H+ + NADPH ⇌ (R)-3-Hydroxyoctadecanoyl-[acyl-carrier protein] + NADP+  (cytosol)
   Genes: WP_072723204.1 or WP_072723857.1

30. 3-hydroxyacyl-[acyl-carrier-protein] dehydratase (n-C18:0), EC 4.2.1.61
   (R)-3-Hydroxyoctadecanoyl-[acyl-carrier protein] → H2O + Trans-octadec-2-enoyl-[acyl-carrier protein]  (cytosol)
   Genes: WP_072724580.1

31. Enoyl-[acyl-carrier-protein] reductase (NADH) (n-C18:0), EC 1.3.1.9
   H+ + NADH + Trans-octadec-2-enoyl-[acyl-carrier protein] → NAD+ + Octadecanoyl-ACP (n-C18:0ACP)  (cytosol)
   Genes: WP_072723861.1

32. Acyl-[acyl-carrier-protein] synthetase (n-C14:0), EC 6.2.1.20
   Acyl carrier protein + ATP + Tetradecanoate (n-C14:0) → AMP + Myristoyl-ACP (n-C14:0ACP) + Diphosphate  (cytosol)

33. Acyl-[acyl-carrier-protein] synthetase  (n-C16:0), EC 6.2.1.20
   Acyl carrier protein + ATP + Hexadecanoate (n-C16:0) → AMP + Palmitoyl-ACP (n-C16:0ACP) + Diphosphate  (cytosol)

34. Acyl-[acyl-carrier-protein] synthetase  (n-C16:1)
   Acyl carrier protein + ATP + Hexadecenoate (n-C16:1) → AMP + Cis-hexadec-9-enoyl-[acyl-carrier protein] (n-C16:1) + Diphosphate  (cytosol)

35. 3-oxoacyl-[acyl-carrier-protein] synthase (n-C18:1), EC 2.3.1.179
   H+ + Cis-hexadec-9-enoyl-[acyl-carrier protein] (n-C16:1) + Malonyl-[acyl-carrier protein] → 3-oxo-cis-vacc-11-enoyl-[acyl-carrier protein] + Acyl carrier protein + CO2  (cytosol)
   Genes: WP_072723856.1 or WP_072723863.1

36. 3-oxoacyl-[acyl-carrier-protein] reductase (n-C18:1), EC 1.1.1.100
   3-oxo-cis-vacc-11-enoyl-[acyl-carrier protein] + H+ + NADPH → (R)-3-hydroxy-cis-vacc-11-enoyl-[acyl-carrier protein] + NADP+  (cytosol)
   Genes: WP_072723204.1 or WP_072723857.1

37. 3-hydroxyacyl-[acyl-carrier-protein] dehydratase (n-C18:1), EC 4.2.1.61
   (R)-3-hydroxy-cis-vacc-11-enoyl-[acyl-carrier protein] → H2O + Trans-3-cis-11-vacceoyl-[acyl-carrier protein]  (cytosol)
   Genes: WP_072724580.1

38. Enoyl-[acyl-carrier-protein] reductase (NADH) (n-C18:1), EC 1.3.1.9
   H+ + NADH + Trans-3-cis-11-vacceoyl-[acyl-carrier protein] → NAD+ + Cis-octadec-11-enoyl-[acyl-carrier protein] (n-C18:1)  (cytosol)
   Genes: WP_072723861.1

39. Acyl-[acyl-carrier-protein] synthetase  (n-C18:1)
   Acyl carrier protein + ATP + Octadecenoate (n-C18:1) → AMP + Cis-octadec-11-enoyl-[acyl-carrier protein] (n-C18:1) + Diphosphate  (cytosol)

40. Acyl-[acyl-carrier-protein] synthetase  (n-C18:0), EC 6.2.1.20
   Acyl carrier protein + ATP + Octadecanoate (n-C18:0) → AMP + Octadecanoyl-ACP (n-C18:0ACP) + Diphosphate  (cytosol)

41. Acyl-[acyl-carrier-protein] synthetase  (n-C12:0), EC 6.2.1.
   Acyl carrier protein + ATP + Dodecanoate (n-C12:0) → AMP + Dodecanoyl-ACP (n-C12:0ACP) + Diphosphate  (cytosol)

42. Trans-2-decenoyl-ACP isomerase
   Trans-Dec-2-enoyl-[acyl-carrier protein] ⇌ Cis-dec-3-enoyl-[acyl-carrier protein] (n-C10:1)  (cytosol)

43. 3-oxoacyl-[acyl-carrier-protein] synthase (n-C12:1), EC 2.3.1.41
   Cis-dec-3-enoyl-[acyl-carrier protein] (n-C10:1) + H+ + Malonyl-[acyl-carrier protein] → 3-oxo-cis-dodec-5-enoyl-[acyl-carrier protein] + Acyl carrier protein + CO2  (cytosol)
   Genes: WP_072723856.1 or WP_072723863.1

44. 3-oxoacyl-[acyl-carrier-protein] reductase (n-C12:1), EC 1.1.1.100
   3-oxo-cis-dodec-5-enoyl-[acyl-carrier protein] + H+ + NADPH → (R)-3-hydroxy-cis-dodec-5-enoyl-[acyl-carrier protein] + NADP+  (cytosol)
   Genes: WP_072723204.1 or WP_072723857.1

45. 3-hydroxyacyl-[acyl-carrier-protein] dehydratase (n-C12:1), EC 4.2.1.61
   (R)-3-hydroxy-cis-dodec-5-enoyl-[acyl-carrier protein] → H2O + Trans-3-cis-5-dodecenoyl-[acyl-carrier protein]  (cytosol)
   Genes: WP_072724580.1

46. Enoyl-[acyl-carrier-protein] reductase (NADH) (n-C12:1), EC 1.3.1.9
   H+ + NADH + Trans-3-cis-5-dodecenoyl-[acyl-carrier protein] → Cis-dodec-5-enoyl-[acyl-carrier protein] (n-C12:1) + NAD+  (cytosol)
   Genes: WP_072723861.1

47. 3-oxoacyl-[acyl-carrier-protein] synthase (n-C14:1), EC 2.3.1.41
   Cis-dodec-5-enoyl-[acyl-carrier protein] (n-C12:1) + H+ + Malonyl-[acyl-carrier protein] → 3-oxo-cis-myristol-7-eoyl-[acyl-carrier protein] + Acyl carrier protein + CO2  (cytosol)
   Genes: WP_072723856.1 or WP_072723863.1

48. 3-oxoacyl-[acyl-carrier-protein] reductase (n-C14:1), EC 1.1.1.100
   3-oxo-cis-myristol-7-eoyl-[acyl-carrier protein] + H+ + NADPH → (R)-3-hydroxy-cis-myristol-7-eoyl-[acyl-carrier protein] + NADP+  (cytosol)
   Genes: WP_072723204.1 or WP_072723857.1

49. 3-hydroxyacyl-[acyl-carrier-protein] dehydratase (n-C14:1), EC 4.2.1.61
   (R)-3-hydroxy-cis-myristol-7-eoyl-[acyl-carrier protein] → H2O + Trans-3-cis-7-myristoleoyl-[acyl-carrier protein]  (cytosol)
   Genes: WP_072724580.1

50. Enoyl-[acyl-carrier-protein] reductase (NADH) (n-C14:1), EC 1.3.1.9
   H+ + NADH + Trans-3-cis-7-myristoleoyl-[acyl-carrier protein] → NAD+ + Cis-tetradec-7-enoyl-[acyl-carrier protein] (n-C14:1)  (cytosol)
   Genes: WP_072723861.1

51. 3-oxoacyl-[acyl-carrier-protein] synthase (n-C16:1), EC 2.3.1.41
   H+ + Malonyl-[acyl-carrier protein] + Cis-tetradec-7-enoyl-[acyl-carrier protein] (n-C14:1) → 3-oxo-cis-palm-9-eoyl-[acyl-carrier protein] + Acyl carrier protein + CO2  (cytosol)
   Genes: WP_072723856.1 or WP_072723863.1

52. 3-oxoacyl-[acyl-carrier-protein] reductase (n-C16:1), EC 1.1.1.100
   3-oxo-cis-palm-9-eoyl-[acyl-carrier protein] + H+ + NADPH → (R)-3-hydroxy-cis-palm-9-eoyl-[acyl-carrier protein] + NADP+  (cytosol)
   Genes: WP_072723204.1 or WP_072723857.1

53. 3-hydroxyacyl-[acyl-carrier-protein] dehydratase (n-C16:1), EC 4.2.1.61
   (R)-3-hydroxy-cis-palm-9-eoyl-[acyl-carrier protein] → H2O + Trans-3-cis-9-palmitoleoyl-[acyl-carrier protein]  (cytosol)
   Genes: WP_072724580.1

54. Enoyl-[acyl-carrier-protein] reductase (NADH) (n-C16:1), EC 1.3.1.9
   H+ + NADH + Trans-3-cis-9-palmitoleoyl-[acyl-carrier protein] → Cis-hexadec-9-enoyl-[acyl-carrier protein] (n-C16:1) + NAD+  (cytosol)
   Genes: WP_072723861.1

55. D-alanine-D-alanine ligase (reversible), EC 6.3.2.4
   2 D-Alanine + ATP ⇌ ADP + D-Alanyl-D-alanine + H+ + Phosphate  (cytosol)
   Genes: WP_072724046.1 or WP_072725379.1

56. UDP-N-acetylmuramoyl-L-alanyl-D-glutamyl-meso-2,6-diaminopimeloyl-D-alanyl-D-alanine synthetase, EC 6.3.2.10
   D-Alanyl-D-alanine + ATP + UDP-N-acetylmuramoyl-L-alanyl-D-gamma-glutamyl-meso-2,6-diaminopimelate → ADP + H+ + Phosphate + UDP-N-acetylmuramoyl-L-alanyl-D-glutamyl-meso-2,6-diaminopimeloyl-D-alanyl-D-alanine  (cytosol)
   Genes: WP_072724054.1

57. Phospho-N-acetylmuramoyl-pentapeptide-transferase (meso-2,6-diaminopimelate), EC 2.7.8.13
   Undecaprenyl phosphate + UDP-N-acetylmuramoyl-L-alanyl-D-glutamyl-meso-2,6-diaminopimeloyl-D-alanyl-D-alanine → Undecaprenyl-diphospho-N-acetylmuramoyl-L-alanyl-D-glutamyl-meso-2,6-diaminopimeloyl-D-alanyl-D-alanine + UMP  (cytosol)
   Genes: WP_084601941.1

58. UDP-N-acetylglucosamine-N-acetylmuramyl-(pentapeptide)pyrophosphoryl-undecaprenol N-acetylglucosamine transferase, EC 2.4.1.227
   UDP-N-acetyl-D-glucosamine + Undecaprenyl-diphospho-N-acetylmuramoyl-L-alanyl-D-glutamyl-meso-2,6-diaminopimeloyl-D-alanyl-D-alanine → H+ + Undecaprenyl-diphospho-N-acetylmuramoyl-(N-acetylglucosamine)-L-ala-D-glu-meso-2,6-diaminopimeloyl-D-ala-D-ala + UDP  (cytosol)
   Genes: WP_072724050.1 or WP_072725196.1

59. PBP substrate translocator
   Undecaprenyl-diphospho-N-acetylmuramoyl-(N-acetylglucosamine)-L-ala-D-glu-meso-2,6-diaminopimeloyl-D-ala-D-ala [cytosol] ⇌ Undecaprenyl-diphospho-N-acetylmuramoyl-(N-acetylglucosamine)-L-ala-D-glu-meso-2,6-diaminopimeloyl-D-ala-D-ala [extracellular space]
   Genes: WP_072724044.1

60. Murein polymerizing transglycosylase 2 (three linked units)
   Two linked disacharide pentapeptide murein units (uncrosslinked, middle of chain) + Undecaprenyl-diphospho-N-acetylmuramoyl-(N-acetylglucosamine)-L-ala-D-glu-meso-2,6-diaminopimeloyl-D-ala-D-ala → H+ + Three linked disacharide pentapeptide murein units (uncrosslinked, middle of chain) + Undecaprenyl diphosphate  (extracellular space)
   Genes: WP_072726516.1

61. Murein crosslinking transpeptidase 1A:(A2pm->D-ala) (periplasm)
   Three linked disacharide pentapeptide murein units (uncrosslinked, middle of chain) → 2 D-Alanine + Three disacharide linked murein units (pentapeptide crosslinked tetrapeptide (A2pm->D-ala) tetrapeptide corsslinked tetrapeptide (A2pm->D-ala)) (middle of chain)  (extracellular space)
   Genes: WP_072722837.1 or WP_072726516.1

62. Murein D,D-carboxypeptidase (murein5px4px4p) (periplasm), EC 3.4.16.4
   H2O + Three disacharide linked murein units (pentapeptide crosslinked tetrapeptide (A2pm->D-ala) tetrapeptide corsslinked tetrapeptide (A2pm->D-ala)) (middle of chain) → D-Alanine + Three disacharide linked murein units (tetrapeptide crosslinked tetrapeptide (A2pm->D-ala) & tetrapeptide corsslinked tetrapeptide (A2pm->D-ala)) (middle of chain)  (extracellular space)
   Genes: WP_072723655.1

63. Undecaprenyl-diphosphatase (periplasm)
   H2O + Undecaprenyl diphosphate → H+ + Phosphate + Undecaprenyl phosphate  (extracellular space)
   Genes: WP_072723092.1

64. Murein polymerizing transglycosylase
   2 Undecaprenyl-diphospho-N-acetylmuramoyl-(N-acetylglucosamine)-L-ala-D-glu-meso-2,6-diaminopimeloyl-D-ala-D-ala → 2 H+ + Two linked disacharide pentapeptide murein units (uncrosslinked, middle of chain) + 2 Undecaprenyl diphosphate  (extracellular space)
   Genes: WP_072726516.1

65. Murein crosslinking transpeptidase 1A:(A2pm->D-ala) (periplasm)
   Two linked disacharide pentapeptide murein units (uncrosslinked, middle of chain) → D-Alanine + Two disacharide linked murein units, pentapeptide crosslinked tetrapeptide (A2pm->D-ala) (middle of chain)  (extracellular space)
   Genes: WP_072722837.1 or WP_072726516.1

66. Murein D,D-carboxypeptidase (murein5px4p) (periplasm), EC 3.4.16.4
   H2O + Two disacharide linked murein units, pentapeptide crosslinked tetrapeptide (A2pm->D-ala) (middle of chain) → D-Alanine + Two disacharide linked murein units, tetrapeptide corsslinked tetrapeptide (A2pm->D-ala) (middle of chain)  (extracellular space)
   Genes: WP_072723655.1

67. Murein crosslinking transpeptidase 1B:(A2pm->A2pm) (periplasm)
   Two linked disacharide pentapeptide murein units (uncrosslinked, middle of chain) → D-Alanyl-D-alanine + Two disacharide linked murein units, pentapeptide corsslinked tripeptide (A2pm->A2pm) (middle of chain)  (extracellular space)
   Genes: WP_072726516.1

68. Murein D,D-carboxypeptidase (murein5p5p) (periplasm), EC 3.4.16.4
   H2O + Two linked disacharide pentapeptide murein units (uncrosslinked, middle of chain) → D-Alanine + Two linked disacharide pentapeptide and tetrapeptide murein units (uncrosslinked, middle of chain)  (extracellular space)
   Genes: WP_072723655.1

69. Murein D,D-carboxypeptidase (murein5p4p) (periplasm), EC 3.4.16.4
   H2O + Two linked disacharide pentapeptide and tetrapeptide murein units (uncrosslinked, middle of chain) → D-Alanine + Two linked disacharide tetrapeptide murein units (uncrosslinked, middle of chain)  (extracellular space)
   Genes: WP_072723655.1

70. Fatty-acid-CoA ligase (tetradecenoate transport via vectoral Co-A coupling)
   ATP [cytosol] + CoA [cytosol] + H+ [periplasm] + Tetradecenoate (n-C14:1) [periplasm] → AMP [cytosol] + H+ [cytosol] + Diphosphate [cytosol] + Tetradecenoyl-CoA (n-C14:1CoA) [cytosol]

71. Fatty-acid-CoA thioesterase (tetradecenoate)
   H2O + Tetradecenoyl-CoA (n-C14:1CoA) → CoA + H+ + Tetradecenoate (n-C14:1)  (cytosol)

72. Fatty-acid-CoA ligase (hexadecenoate transport via vectoral Co-A coupling)
   ATP [cytosol] + CoA [cytosol] + H+ [periplasm] + Hexadecenoate (n-C16:1) [periplasm] → AMP [cytosol] + H+ [cytosol] + Hexadecenoyl-CoA (n-C16:1CoA) [cytosol] + Diphosphate [cytosol]

73. Fatty-acid-CoA thioesterase (hexadecenoate)
   H2O + Hexadecenoyl-CoA (n-C16:1CoA) → CoA + H+ + Hexadecenoate (n-C16:1)  (cytosol)

74. Glucosamine-1-phosphate N-acetyltransferase, EC 2.3.1.157
   Acetyl-CoA + D-Glucosamine 1-phosphate → N-Acetyl-D-glucosamine 1-phosphate + CoA + H+  (cytosol)
   Genes: WP_072726459.1

75. UDP-N-acetylglucosamine diphosphorylase, EC 2.7.7.23
   N-Acetyl-D-glucosamine 1-phosphate + H+ + UTP → Diphosphate + UDP-N-acetyl-D-glucosamine  (cytosol)
   Genes: WP_072726459.1

76. UDP-N-acetylglucosamine 1-carboxyvinyltransferase, EC 2.5.1.7
   Phosphoenolpyruvate + UDP-N-acetyl-D-glucosamine → Phosphate + UDP-N-acetyl-3-O-(1-carboxyvinyl)-D-glucosamine  (cytosol)
   Genes: WP_072724048.1 or WP_072724558.1

77. UDP-N-acetylenolpyruvoylglucosamine reductase, EC 1.3.1.98
   H+ + NADPH + UDP-N-acetyl-3-O-(1-carboxyvinyl)-D-glucosamine → NADP+ + UDP-N-acetylmuramate  (cytosol)
   Genes: WP_072724461.1

78. UDP-N-acetylmuramoyl-L-alanine synthetase, EC 6.3.2.8
   L-Alanine + ATP + UDP-N-acetylmuramate → ADP + H+ + Phosphate + UDP-N-acetylmuramoyl-L-alanine  (cytosol)
   Genes: WP_072725656.1

79. UDP-N-acetylmuramoyl-L-alanyl-D-glutamate synthetase, EC 6.3.2.9
   ATP + D-Glutamate + UDP-N-acetylmuramoyl-L-alanine → ADP + H+ + Phosphate + UDP-N-acetylmuramoyl-L-alanyl-D-glutamate  (cytosol)
   Genes: WP_084601940.1

80. UDP-N-acetylmuramoyl-L-alanyl-D-glutamyl-meso-2,6-diaminopimelate synthetase, EC 6.3.2.13
   Meso-2,6-Diaminoheptanedioate + ATP + UDP-N-acetylmuramoyl-L-alanyl-D-glutamate → ADP + H+ + Phosphate + UDP-N-acetylmuramoyl-L-alanyl-D-gamma-glutamyl-meso-2,6-diaminopimelate  (cytosol)
   Genes: WP_072724056.1

81. Alpha-D-glucose cytidylyltransferase, EC 2.7.7.33
   CTP + D-Glucose 1-phosphate + H+ ⇌ Diphosphate + CDP-glucose  (cytosol)

82. CDP glucose 4 6 dehydratase, EC 4.2.1.45
   CDP-glucose → H2O + CDP-4-dehydro-6-deoxy-D-glucose  (cytosol)

83. CDP 4 dehydro 6 deoxyglucose reductase
   H+ + NADH + CDP-4-dehydro-6-deoxy-D-glucose → H2O + NAD+ + CDP-4-dehydro-3-6-dideoxy-D-glucose  (cytosol)

84. CDP abequose synthase
   H+ + NADH + CDP-4-dehydro-3-6-dideoxy-D-glucose → NAD+ + CDP-abequose  (cytosol)

85. Abequosyl transferase
   CDP-abequose + Undecaprenyl diphosphate galactose-rhamnose-mannose → CDP + H+ + Undecaprenyl diphosphate galactose-rhamnose-mannose-abequose  (cytosol)

86. O-antigen Acetyl-Transferase
   Acetyl-CoA + Undecaprenyl diphosphate galactose-rhamnose-mannose-abequose → CoA + Undecaprenyl diphosphate galactose-rhamnose-mannose-abequose-acetyl  (cytosol)

87. Glucose-1-phosphate thymidylyltransferase, EC 2.7.7.24
   DTTP + D-Glucose 1-phosphate + H+ → DTDPglucose + Diphosphate  (cytosol)
   Genes: WP_072725424.1

88. DTDPglucose 4,6-dehydratase, EC 4.2.1.46
   DTDPglucose → DTDP-4-dehydro-6-deoxy-D-glucose + H2O  (cytosol)
   Genes: WP_072724632.1 or WP_072724655.1 or WP_072725428.1

89. DTDP-4-dehydrorhamnose 3,5-epimerase, EC 5.1.3.13
   DTDP-4-dehydro-6-deoxy-D-glucose → DTDP-4-dehydro-6-deoxy-L-mannose  (cytosol)
   Genes: WP_072725426.1

90. DTDP-4-dehydrorhamnose reductase, EC 1.1.1.133
   DTDP-4-dehydro-6-deoxy-L-mannose + H+ + NADPH → DTDP-L-rhamnose + NADP+  (cytosol)
   Genes: WP_072725444.1

91. Rhamnosyl transferase
   DTDP-L-rhamnose + Undecaprenyl diphosphate galactose → DTDP + H+ + Undecaprenyl diphosphate galactose-rhamnose  (cytosol)

92. Mannosyl transferase
   GDP-D-mannose + Undecaprenyl diphosphate galactose-rhamnose → GDP + H+ + Undecaprenyl diphosphate galactose-rhamnose-mannose  (cytosol)

93. UTP-glucose-1-phosphate uridylyltransferase (irreversible), EC 2.7.7.9
   D-Glucose 1-phosphate + H+ + UTP → Diphosphate + UDPglucose  (cytosol)
   Genes: WP_072724797.1

94. Glutamine-fructose-6-phosphate transaminase, EC 2.6.1.16
   D-Fructose 6-phosphate + L-Glutamine → D-Glucosamine 6-phosphate + L-Glutamate  (cytosol)
   Genes: WP_072724537.1

95. Phosphoglucosamine mutase, EC 5.4.2.10
   D-Glucosamine 1-phosphate ⇌ D-Glucosamine 6-phosphate  (cytosol)
   Genes: WP_072724535.1

96. Glutamate racemase, EC 5.1.1.3
   D-Glutamate ⇌ L-Glutamate  (cytosol)
   Genes: WP_072724342.1

97. Murein D,D-carboxypeptidase (murein5p3p) (periplasm), EC 3.4.16.4
   H2O + Two linked disacharide pentapeptide and tripeptide murein units (uncrosslinked, middle of chain) → D-Alanine + Two linked disacharide tetrapeptide and tripeptide murein units (uncrosslinked, middle of chain)  (extracellular space)
   Genes: WP_072723655.1

98. Undecaprenyl-diphosphatase
   H2O + Undecaprenyl diphosphate → H+ + Phosphate + Undecaprenyl phosphate  (cytosol)
   Genes: WP_072723092.1

99. Undecaprenol-phosphate galactosephosphotransferase
   2 H+ + Undecaprenyl phosphate + UDPgalactose → UMP + Undecaprenyl diphosphate galactose  (cytosol)

Genes: WP_072724580.1, WP_072723204.1, WP_072723857.1, WP_072723856.1, WP_072723863.1, WP_072724046.1, WP_072725379.1, WP_072723861.1, WP_072726459.1, WP_072725424.1, WP_072724797.1, WP_072724537.1, WP_072724342.1, WP_072722837.1, WP_072726516.1, WP_072723655.1, WP_084601941.1, WP_072724535.1, WP_072725426.1, WP_072725444.1, WP_072724632.1, WP_072724655.1, WP_072725428.1, WP_072724056.1, WP_072724044.1, WP_072724048.1, WP_072724558.1, WP_072724050.1, WP_072725196.1, WP_084601940.1, WP_072725656.1, WP_072724461.1, WP_072723092.1, WP_072724054.1